MapMan bin: Photosynthesis > photophosphorylation > chlororespiration > NADH dehydrogenase-like (NDH) complex
Species: Gossypium hirsutum
Database: MapMan bin assignment (PLAZA 5.0)
Identifier: 1.1.8.1
Parent bin: Photosynthesis > photophosphorylation > chlororespiration
Child terms with annotated genes: Photosynthesis > photophosphorylation > chlororespiration > NADH dehydrogenase-like (NDH) complex > membrane subcomplex M (31); Photosynthesis > photophosphorylation > chlororespiration > NADH dehydrogenase-like (NDH) complex > subcomplex A (28); Photosynthesis > photophosphorylation > chlororespiration > NADH dehydrogenase-like (NDH) complex > subcomplex B (9); Photosynthesis > photophosphorylation > chlororespiration > NADH dehydrogenase-like (NDH) complex > lumen subcomplex L (9); Photosynthesis > photophosphorylation > chlororespiration > NADH dehydrogenase-like (NDH) complex > electron donor-binding subcomplex E (10); Photosynthesis > photophosphorylation > chlororespiration > NADH dehydrogenase-like (NDH) complex > assembly and maintenance (35)

Photosynthesis > photophosphorylation > chlororespiration > NADH dehydrogenase-like (NDH) complex > membrane subcomplex M (31):
- Gohir.1Z049402
- Gohir.1Z049431
- Gohir.1Z049531
- Gohir.1Z049581
- Gohir.1Z049599
- Gohir.1Z049679
- Gohir.1Z049731
- Gohir.A01G112200
- Gohir.A02G134105
- Gohir.A02G134500
- Gohir.A02G134600
- Gohir.A03G146201
- Gohir.A04G039195
- Gohir.A04G053130
- Gohir.A08G113700
- Gohir.A09G040995
- Gohir.A09G046246
- Gohir.A09G102300
- Gohir.A10G087950
- Gohir.A12G229700
- Gohir.D01G102268
- Gohir.D02G169550
- Gohir.D04G084000
- Gohir.D04G175000
- Gohir.D04G175100
- Gohir.D06G133700
- Gohir.D07G155048
- Gohir.D07G194033
- Gohir.D12G053450
- Gohir.D12G089301
- Gohir.D13G164800

Photosynthesis > photophosphorylation > chlororespiration > NADH dehydrogenase-like (NDH) complex > subcomplex A (28):
- Gohir.1Z049399
- Gohir.1Z049499
- Gohir.1Z049694
- Gohir.1Z049779
- Gohir.A02G100800
- Gohir.A02G110900
- Gohir.A03G118700
- Gohir.A04G053104
- Gohir.A06G128502
- Gohir.A08G123600
- Gohir.A09G046292
- Gohir.A09G102100
- Gohir.A09G102200
- Gohir.A10G156422
- Gohir.A11G178850
- Gohir.A13G016100
- Gohir.D02G095250
- Gohir.D02G141700
- Gohir.D03G063100
- Gohir.D03G073128
- Gohir.D03G073392
- Gohir.D06G133750
- Gohir.D07G099350
- Gohir.D07G155032
- Gohir.D10G109201
- Gohir.D11G334051
- Gohir.D11G334151
- Gohir.D13G017200

Photosynthesis > photophosphorylation > chlororespiration > NADH dehydrogenase-like (NDH) complex > subcomplex B (9):
- Gohir.D10G069000
- Gohir.A05G119300
- Gohir.D10G147600
- Gohir.A11G258800
- Gohir.D11G268900
- Gohir.A03G067300
- Gohir.D05G120300
- Gohir.D03G093800
- Gohir.A10G118720

Photosynthesis > photophosphorylation > chlororespiration > NADH dehydrogenase-like (NDH) complex > lumen subcomplex L (9):
- Gohir.D13G146400
- Gohir.A13G077100
- Gohir.A01G022000
- Gohir.D04G061800
- Gohir.D01G020500
- Gohir.A13G141700
- Gohir.A05G350800
- Gohir.D11G224900
- Gohir.D13G076600

Photosynthesis > photophosphorylation > chlororespiration > NADH dehydrogenase-like (NDH) complex > electron donor-binding subcomplex E (10):
Gohir.D05G040600, Gohir.D07G168900, Gohir.A05G039100, Gohir.A11G146100, Gohir.D04G065600, Gohir.D11G152300, Gohir.A05G306500, Gohir.A05G346600, Gohir.A07G162350, Gohir.D05G306500

Photosynthesis > photophosphorylation > chlororespiration > NADH dehydrogenase-like (NDH) complex > assembly and maintenance (35):
- Gohir.1Z015700
- Gohir.D09G100550
- Gohir.A01G150154
- Gohir.D11G268800
- Gohir.D13G099600
- Gohir.A11G015400
- Gohir.A13G232000
- Gohir.A11G258700
- Gohir.A13G092900
- Gohir.A05G128400
- Gohir.A05G012200
- Gohir.D13G146000
- Gohir.D09G008500
- Gohir.D05G013300
- Gohir.A06G123100
- Gohir.D10G045700
- Gohir.D01G143200
- Gohir.A09G103825
- Gohir.D10G200300
- Gohir.D13G237600
- Gohir.A09G039900
- Gohir.A09G009400
- Gohir.D11G012400
- Gohir.A05G105800
- Gohir.D05G132900
- Gohir.A12G046600
- Gohir.A13G141300
- Gohir.D12G045600
- Gohir.D06G127800
- Gohir.A10G192400
- Gohir.D09G040700
- Gohir.A07G078000
- Gohir.D07G082800
- Gohir.D05G105900
- Gohir.A10G044500
